One subsystem of EMBL GEMs Methyloglobulus morosus KoM1, a genome-scale metabolic model of Methyloglobulus morosus KoM1: 68 reactions and 3 genes.
The model file names no subsystems; reactions are grouped by the subsystem or pathway that their identifiers have in BiGG, VMH, KEGG or MetaCyc, so a group may be only a fragment of its pathway.

1. 4-hydroxy-benzyl alcohol transport via diffusion (extracellular to periplasm)
   4-Hydroxy-benzyl alcohol [extracellular space] ⇌ 4-Hydroxy-benzyl alcohol [periplasm]
   Genes: WP_023495776.1 or WP_082458245.1

2. Acetate transport via diffusion (extracellular to periplasm)
   Acetate [extracellular space] ⇌ Acetate [periplasm]
   Genes: WP_023495776.1 or WP_082458245.1

3. AMP transport via diffusion (extracellular to periplasm)
   AMP [extracellular space] ⇌ AMP [periplasm]

4. GlcNAc-anhMurNAc transport via diffusion (extracellular to periplasm)
   N-Acetyl-D-glucosamine(anhydrous)N-Acetylmuramic acid [extracellular space] ⇌ N-Acetyl-D-glucosamine(anhydrous)N-Acetylmuramic acid [periplasm]

5. L-asparagine transport via diffusion (extracellular to periplasm)
   L-Asparagine [extracellular space] ⇌ L-Asparagine [periplasm]

6. Arsenite transport via diffusion (extracellular to periplasm)
   Arsenite [extracellular space] ⇌ Arsenite [periplasm]

7. L-aspartate transport via diffusion (extracellular to periplasm)
   L-Aspartate [extracellular space] ⇌ L-Aspartate [periplasm]

8. Butyrate transport via diffusion (extracellular to periplasm)
   Butyrate (n-C4:0) [extracellular space] ⇌ Butyrate (n-C4:0) [periplasm]
   Genes: WP_023495776.1 or WP_082458245.1

9. Calcium (Ca+2) transport via diffusion (extracellular to periplasm), EC 3.6.3.8
   Calcium [extracellular space] ⇌ Calcium [periplasm]
   Genes: WP_023495776.1 or WP_082458245.1

10. Cadmium (Cd+2) transport via diffusion (extracellular to periplasm)
   Cadmium [extracellular space] ⇌ Cadmium [periplasm]
   Genes: WP_023495776.1 or WP_082458245.1

11. Chloride (Cl-1) transport via diffusion (extracellular to periplasm)
   Chloride [extracellular space] ⇌ Chloride [periplasm]
   Genes: WP_023495776.1 or WP_082458245.1

12. CMP transport via diffusion (extracellular to periplasm)
   CMP [extracellular space] ⇌ CMP [periplasm]

13. CO2 transport via diffusion (extracellular to periplasm)
   CO2 [extracellular space] ⇌ CO2 [periplasm]
   Genes: WP_023495776.1 or WP_082458245.1

14. Cobalt (Co+2) transport via diffusion (extracellular to periplasm)
   Co2+ [extracellular space] ⇌ Co2+ [periplasm]
   Genes: WP_023495776.1 or WP_082458245.1

15. Copper (Cu+2) transport via diffusion (extracellular to periplasm)
   Cu2+ [extracellular space] ⇌ Cu2+ [periplasm]
   Genes: WP_023495776.1 or WP_082458245.1

16. Copper (Cu+1) transport via diffusion (extracellular to periplasm)
   Cu+ [extracellular space] ⇌ Cu+ [periplasm]
   Genes: WP_023495776.1 or WP_082458245.1

17. Cytidine transport via diffusion (extracellular to periplasm)
   Cytidine [extracellular space] ⇌ Cytidine [periplasm]

18. DAMP transport via diffusion (extracellular to periplasm)
   DAMP [extracellular space] ⇌ DAMP [periplasm]

19. DCMP transport via diffusion (extracellular to periplasm)
   DCMP [extracellular space] ⇌ DCMP [periplasm]

20. DGMP transport via diffusion (extracellular to periplasm)
   DGMP [extracellular space] ⇌ DGMP [periplasm]

21. Deoxyguanosine transport via diffusion (extracellular to periplasm)
   Deoxyguanosine [extracellular space] ⇌ Deoxyguanosine [periplasm]

22. DTMP transport via diffusion (extracellular to periplasm)
   DTMP [extracellular space] ⇌ DTMP [periplasm]

23. Ethanol transport via diffusion (extracellular to periplasm)
   Ethanol [extracellular space] ⇌ Ethanol [periplasm]
   Genes: WP_023495776.1 or WP_082458245.1

24. Iron (II) transport via diffusion (extracellular to periplasm)
   Fe2+ [extracellular space] ⇌ Fe2+ [periplasm]
   Genes: WP_023495776.1 or WP_082458245.1

25. Iron (III) transport via diffusion (extracellular to periplasm)
   Fe3+ [extracellular space] ⇌ Fe3+ [periplasm]
   Genes: WP_023495776.1 or WP_082458245.1

26. Formate transport via diffusion (extracellular to periplasm)
   Formate [extracellular space] ⇌ Formate [periplasm]
   Genes: WP_023495776.1 or WP_082458245.1

27. Fumarate transport via diffusion (extracellular to periplasm)
   Fumarate [extracellular space] ⇌ Fumarate [periplasm]

28. D-galactose transport via diffusion (extracellular to periplasm)
   D-Galactose [extracellular space] ⇌ D-Galactose [periplasm]

29. D-gluconate transport via diffusion (extracellular to periplasm)
   D-Gluconate [extracellular space] ⇌ D-Gluconate [periplasm]

30. D-glucuronat transport via diffusion (extracellular to periplasm)
   D-Glucuronate [extracellular space] ⇌ D-Glucuronate [periplasm]
   Genes: WP_023495776.1 or WP_082458245.1

31. L-glutamate transport via diffusion (extracellular to periplasm)
   L-Glutamate [extracellular space] ⇌ L-Glutamate [periplasm]

32. Glycerol transport via diffusion (extracellular to periplasm)
   Glycerol [extracellular space] ⇌ Glycerol [periplasm]
   Genes: WP_023495776.1 or WP_082458245.1

33. GMP transport via diffusion (extracellular to periplasm)
   GMP [extracellular space] ⇌ GMP [periplasm]

34. H2O transport via diffusion (extracellular to periplasm)
   H2O [extracellular space] ⇌ H2O [periplasm]
   Genes: WP_023493767.1 or WP_023495776.1 or WP_082458245.1 (can also be spontaneous)

35. Hydrogen transport via diffusion (extracellular to periplasm)
   H2 [extracellular space] ⇌ H2 [periplasm]
   Genes: WP_023495776.1 or WP_082458245.1

36. Proton transport via diffusion (extracellular to periplasm)
   H+ [extracellular space] ⇌ H+ [periplasm]
   Genes: WP_023495776.1 or WP_082458245.1

37. Hypoxanthine transport via diffusion (extracellular to periplasm)
   Hypoxanthine [extracellular space] ⇌ Hypoxanthine [periplasm]
   Genes: WP_023495776.1 or WP_082458245.1

38. IMP transport via diffusion (extracellular to periplasm)
   IMP [extracellular space] ⇌ IMP [periplasm]

39. Potassium transport via diffusion (extracellular to periplasm)
   Potassium [extracellular space] ⇌ Potassium [periplasm]
   Genes: WP_023495776.1 or WP_082458245.1

40. Lactose transport via diffusion (extracellular to periplasm)
   Lactose [extracellular space] ⇌ Lactose [periplasm]

41. L-leucine transport via diffusion (extracellular to periplasm)
   L-Leucine [extracellular space] ⇌ L-Leucine [periplasm]
   Genes: WP_023495776.1 or WP_082458245.1

42. Methanol transport via diffusion (extracellular to periplasm)
   Methanol [extracellular space] ⇌ Methanol [periplasm]
   Genes: WP_023495776.1 or WP_082458245.1

43. Magnesium (Mg+2) transport via diffusion (extracellular to periplasm)
   Magnesium [extracellular space] ⇌ Magnesium [periplasm]
   Genes: WP_023495776.1 or WP_082458245.1

44. Manganese (Mn+2) transport via diffusion (extracellular to periplasm)
   Mn2+ [extracellular space] ⇌ Mn2+ [periplasm]
   Genes: WP_023495776.1 or WP_082458245.1

45. Molybdate transport via diffusion (extracellular to periplasm)
   Molybdate [extracellular space] ⇌ Molybdate [periplasm]
   Genes: WP_023495776.1 or WP_082458245.1

46. Sodium transport via diffusion (extracellular to periplasm)
   Sodium [extracellular space] ⇌ Sodium [periplasm]
   Genes: WP_023495776.1 or WP_082458245.1

47. Ammonia transport via diffusion (extracellular to periplasm)
   Ammonium [extracellular space] ⇌ Ammonium [periplasm]
   Genes: WP_023495776.1 or WP_082458245.1 (can also be spontaneous)

48. Nickel transport via diffusion (extracellular to periplasm)
   Nickel [extracellular space] ⇌ Nickel [periplasm]
   Genes: WP_023495776.1 or WP_082458245.1

49. Nitrite transport via diffusion (extracellular to periplasm)
   Nitrite [extracellular space] ⇌ Nitrite [periplasm]
   Genes: WP_023495776.1 or WP_082458245.1

50. Nitrate transport via diffusion (extracellular to periplasm)
   Nitrate [extracellular space] ⇌ Nitrate [periplasm]
   Genes: WP_023495776.1 or WP_082458245.1

51. Oxaloacetate transport via diffusion extracellular to periplasm, EC 5.3.2.2
   Oxaloacetate [extracellular space] ⇌ Oxaloacetate [periplasm]

52. Orotate transport via diffusion (extracellular to periplasm)
   Orotate [extracellular space] ⇌ Orotate [periplasm]

53. Phenethylacetaldehyde transport via diffusion (extracellular to periplasm)
   Phenylacetaldehyde [extracellular space] ⇌ Phenylacetaldehyde [periplasm]

54. Phosphate transport via diffusion (extracellular to periplasm)
   Phosphate [extracellular space] ⇌ Phosphate [periplasm]
   Genes: WP_023495776.1 or WP_082458245.1

55. Propionate transport via diffusion
   Propionate (n-C3:0) [extracellular space] ⇌ Propionate (n-C3:0) [periplasm]
   Genes: WP_023495776.1 or WP_082458245.1

56. 3-phenylpropionate transport via diffusion (extracellular to periplasm)
   Phenylpropanoate [extracellular space] ⇌ Phenylpropanoate [periplasm]

57. L-Prolinylglycine transport via diffusion (extracellular to periplasm)
   L-Prolinylglycine [extracellular space] ⇌ L-Prolinylglycine [periplasm]

58. L-proline transport via diffusion (extracellular to periplasm)
   L-Proline [extracellular space] ⇌ L-Proline [periplasm]

59. Pyruvate transport via diffusion (extracellular to periplasm)
   Pyruvate [extracellular space] ⇌ Pyruvate [periplasm]
   Genes: WP_023495776.1 or WP_082458245.1

60. Sulfite transport via diffusion (extracellular to periplasm)
   Sulfite [extracellular space] ⇌ Sulfite [periplasm]
   Genes: WP_023495776.1 or WP_082458245.1

61. Sulfate transport via diffusion (extracellular to periplasm)
   Sulfate [extracellular space] ⇌ Sulfate [periplasm]
   Genes: WP_023495776.1 or WP_082458245.1

62. Succinate transport via diffusion (extracellular to periplasm)
   Succinate [extracellular space] ⇌ Succinate [periplasm]

63. Thymidine transport via diffusion (extracellular to periplasm)
   Thymidine [extracellular space] ⇌ Thymidine [periplasm]

64. Thiosulfate transport via diffusion (extracellular to periplasm)
   Thiosulfate [extracellular space] ⇌ Thiosulfate [periplasm]
   Genes: WP_023495776.1 or WP_082458245.1

65. UMP transport via diffusion (extracellular to periplasm)
   UMP [extracellular space] ⇌ UMP [periplasm]

66. XMP transport via diffusion (extracellular to periplasm)
   Xanthosine 5'-phosphate [extracellular space] ⇌ Xanthosine 5'-phosphate [periplasm]

67. Xanthosine transport via diffusion (extracellular to periplasm)
   Xanthosine [extracellular space] ⇌ Xanthosine [periplasm]

68. Zinc (Zn+2) transport via diffusion (extracellular to periplasm)
   Zinc [extracellular space] ⇌ Zinc [periplasm]
   Genes: WP_023495776.1 or WP_082458245.1

Genes: WP_023495776.1, WP_082458245.1, WP_023493767.1

Subsystem: Transport, Outer Membrane Porin